One subsystem of EMBL GEMs Pseudoxanthobacter soli DSM 19599, a genome-scale metabolic model of Pseudoxanthobacter soli DSM 19599: 10 reactions and 16 genes.
The model file names no subsystems; reactions are grouped by the subsystem or pathway that their identifiers have in BiGG, VMH, KEGG or MetaCyc, so a group may be only a fragment of its pathway.

reaction | equation | compartment | EC | gene rule | PMID
D-serine dehydrogenase | NADP+ + D-Serine <-> 2-Aminomalonate semialdehyde + H+ + NADPH | cytosol | - | WP_073625589.1 | -
L-serine dehydrogenase | NADP+ + L-Serine <-> 2-Aminomalonate semialdehyde + H+ + NADPH | cytosol | 1.1.1.276 | WP_073625589.1 or WP_073629503.1 | -
Glycerate kinase | ATP + (R)-Glycerate -> D-Glycerate 2-phosphate + ADP + H+ | cytosol | 2.7.1.31 | WP_073631010.1 | -
Phosphoglycerate dehydrogenase | 3-Phospho-D-glycerate + NAD+ -> 3-Phosphohydroxypyruvate + H+ + NADH | cytosol | 1.1.1.95 | WP_073625867.1 or WP_073626909.1 or WP_073628438.1 or WP_073630744.1 or WP_073632807.1 | -
Phosphoserine transaminase | 3-Phosphohydroxypyruvate + L-Glutamate -> 2-Oxoglutarate + O-Phospho-L-serine | cytosol | 2.6.1.52 | WP_073626910.1 | -
Phosphoserine phosphatase (L-serine) | H2O + O-Phospho-L-serine -> Phosphate + L-Serine | cytosol | 3.1.3.3 | WP_073629940.1 | -
Glycine hydroxymethyltransferase, reversible | L-Serine + 5,6,7,8-Tetrahydrofolate <-> Glycine + H2O + 5,10-Methylenetetrahydrofolate | cytosol | 2.1.2.1 | WP_073625380.1 | -
L-serine deaminase | L-Serine -> Ammonium + Pyruvate | cytosol | 4.3.1.19 | WP_073627493.1 or WP_073628828.1 or WP_084563752.1 | -
D-serine deaminase | D-Serine -> Ammonium + Pyruvate | cytosol | 4.3.1.18 | WP_073628828.1 | -
L-threonine dehydrogenase | NAD+ + L-Threonine -> L-2-Amino-3-oxobutanoate + H+ + NADH | cytosol | 1.1.1.103 | WP_073628600.1 or WP_073631052.1 | -

Subsystem: Glycine and Serine Metabolism